Organism: Papaver somniferum. Proteins placed by automatic annotation (unreviewed entries).

Sub-pathway: AMP from IMP
Step 1 of 2: adenylosuccinate synthase (EC 6.3.4.4). Genes: PURA (C5167_013025, A0A4Y7J2A0), PURA (C5167_014046, A0A4Y7J2Z9), PURA (C5167_049008, A0A4Y7KJJ7), PURA (C5167_049007, A0A4Y7KKY4)
  IMP + L-aspartate + GTP = N(6)-(1,2-dicarboxyethyl)-AMP + GDP + phosphate + 2 H(+) [RHEA:15753]
Step 2 of 2: adenylosuccinate lyase (EC 4.3.2.2). Genes: C5167_047100 (A0A4Y7LHW7)
  (2S)-2-[5-amino-1-(5-phospho-beta-D-ribosyl)imidazole-4-carboxamido]succinate = 5-amino-1-(5-phospho-beta-D-ribosyl)imidazole-4-carboxamide + fumarate [RHEA:23920]
  N(6)-(1,2-dicarboxyethyl)-AMP = fumarate + AMP [RHEA:16853]

Pathway: AMP biosynthesis via de novo pathway (purine metabolism) in Papaver somniferum.
